A KEGG organism pathway
Organism: Flavobacterium nakdongense (Prokaryotes > Bacteria > Bacteroidota > Flavobacterium)
The steps and any description are KEGG's general ones. This genome's genes are matched to them by orthology.
Only part of this genome's gene assignments is listed here.

Reaction sequence 1 (genes listed for only part of it)
1. Propanoyl-CoA => (S)-Methylmalonyl-CoA. Reaction R01859.
2. (S)-Methylmalonyl-CoA => (R)-Methylmalonyl-CoA. (R)-Methylmalonyl-CoA <=> (S)-Methylmalonyl-CoA (R02765, EC 5.1.99.1). Catalysed by methylmalonyl-CoA/ethylmalonyl-CoA epimerase: mce (RF683_00975).
3. (R)-Methylmalonyl-CoA <=> Succinyl-CoA (R00833, EC 5.4.99.2). Catalysed by methylmalonyl-CoA mutase: scpA (RF683_03350), RF683_03355.

Further reactions
  (2S)-Ethylmalonyl-CoA <=> (2R)-Ethylmalonyl-CoA (R09979, EC 5.1.99.1). Catalysed by methylmalonyl-CoA/ethylmalonyl-CoA epimerase: mce.
  Glycine => L-Serine. 5,10-Methylenetetrahydrofolate + Glycine + H2O <=> Tetrahydrofolate + L-Serine (R00945, EC 2.1.2.1). Catalysed by glycine hydroxymethyltransferase: glyA (RF683_05505).
  Glycine => Ammonia. Glycine + Tetrahydrofolate + NAD+ <=> 5,10-Methylenetetrahydrofolate + Ammonia + CO2 + NADH + H+ (R01221, EC 1.4.1.27). Catalysed by glycine cleavage system P protein (glycine dehydrogenase): gcvP (RF683_08355); dihydrolipoyl dehydrogenase: lpdA (RF683_05145), lpdA (RF683_06815); glycine cleavage system T protein (aminomethyltransferase): gcvT (RF683_06855); glycine cleavage system H protein: gcvH (RF683_09090).
  L-Glutamate => L-Glutamine. ATP + L-Glutamate + Ammonia <=> ADP + Orthophosphate + L-Glutamine (R00253, EC 6.3.1.2). Catalysed by glutamine synthetase: RF683_04375.
  Acetate => Acetyl-CoA. ATP + Acetate + CoA <=> AMP + Diphosphate + Acetyl-CoA (R00235, EC 6.2.1.1). Catalysed by acetyl-CoA synthetase: acs (RF683_04755).

Name of this pathway: Glyoxylate and dicarboxylate metabolism - Flavobacterium nakdongense
KEGG pathway fnd00630
Class: Metabolism > Carbohydrate metabolism

Modules complete in this genome
  Glycine cleavage system (M00621)
